3,4-dihydroxybenzoate biosynthesis in Fusarium globosum

Class: Aromatic compound metabolism. Proteins placed by automatic annotation (unreviewed entries).

Sub-pathway: 3,4-dihydroxybenzoate from 3-dehydroquinate
Step 1 of 2: 3-dehydroquinate dehydratase (EC 4.2.1.10). Genes: qutE (FGLOB1_2480, A0A8H5YR05)
  3-dehydroquinate = 3-dehydroshikimate + H2O [RHEA:21096]
